Organism: Zostera marina
Source: MapMan bin assignment (PLAZA 5.0)

Mevalonate pathway (9):
Zosma02g03480, Zosma04g02630, Zosma05g09630, Zosma06g23270, Zosma03g20400, Zosma01g39740, Zosma03g17000, Zosma05g32020, Zosma03g05620

Methylerythritol phosphate (MEP) pathway (9):
Zosma01g36860 Zosma03g27540 Zosma03g29900 Zosma05g01790 Zosma05g03290 Zosma05g29050 Zosma06g07650 Zosma06g18150 Zosma07g02980

Isoprenyl diphosphate biosynthesis (5):
Zosma07g02180, Zosma01g04550, Zosma01g03700, Zosma04g17780, Zosma03g02500

Terpene biosynthesis (2):
Zosma01g40370, Zosma06g08190

Cycloartenol biosynthesis (3):
Zosma01g40370, Zosma03g16870, Zosma06g01910

Carotenoid biosynthesis (18):
Zosma01g01740, Zosma05g23240, Zosma04g26480, Zosma05g33150, Zosma06g13120, Zosma05g15220, Zosma03g27420, Zosma04g01570, Zosma01g03680, Zosma05g27730, Zosma01g12400, Zosma06g17860, Zosma04g19060, Zosma03g22440, Zosma03g34840, Zosma04g17590, Zosma01g03320, Zosma05g22990

MapMan bin: Secondary metabolism > terpenoids
Identifier: 9.1
Parent bin: Secondary metabolism
Child terms with annotated genes: Secondary metabolism > terpenoids > mevalonate pathway (9); Secondary metabolism > terpenoids > methylerythritol phosphate (MEP) pathway (9); Secondary metabolism > terpenoids > isoprenyl diphosphate biosynthesis (5); Secondary metabolism > terpenoids > terpene biosynthesis (2); Secondary metabolism > terpenoids > cycloartenol biosynthesis (3); Secondary metabolism > terpenoids > carotenoid biosynthesis (18)
